# Xylene degradation - Minicystis rosea
KEGG pathway mrm00622
Organism: Minicystis rosea (Prokaryotes > Bacteria > Myxococcota > Minicystis)
Derived from the reference map by orthology, which does not show that the pathway is active here.
Class: Metabolism > Xenobiotics biodegradation and metabolism

## Reactions
  4-Methylbenzyl alcohol => p-Tolualdehyde. 4-Methylbenzyl alcohol + NAD+ <=> p-Tolualdehyde + NADH + H+ (R05282, EC 1.1.1.90). Catalysed by aryl-alcohol dehydrogenase: A7982_11645.
  2-Methylbenzyl alcohol => 2-Methylbenzaldehyde. 2-Methylbenzyl alcohol + NAD+ <=> 2-Methylbenzaldehyde + NADH + H+ (R05348, EC 1.1.1.90). Catalysed by aryl-alcohol dehydrogenase: A7982_11645.
  3-Methylbenzyl alcohol => 3-Methylbenzaldehyde. 3-Methylbenzyl alcohol + NAD+ <=> 3-Methylbenzaldehyde + NADH + H+ (R05347, EC 1.1.1.90). Catalysed by aryl-alcohol dehydrogenase: A7982_11645.
